Organism: Bos taurus

Receptors in cell-cell communication lists:
- CDH5 (Cadherin-5): listed by ConnectomeDB2025; inferred from the human pair; PMID 28364041
- ENG: listed by ConnectomeDB2025; inferred from the human pair; PMID 31540324
- IL13RA2: listed by ConnectomeDB2025; inferred from the human pair; PMID 29427412
- ITGB1 (Integrin beta-1): listed by ConnectomeDB2025; inferred from the human pair; PMID 38793619
- ITGB3: listed by ConnectomeDB2025; inferred from the human pair; PMID 28893801
- ITGB4: listed by ConnectomeDB2025; inferred from the human pair; PMID 29549127
- LAG3: listed by ConnectomeDB2025; inferred from the human pair; PMID 25691328
- MCAM: listed by ConnectomeDB2025; inferred from the human pair; PMID 28364041
- MERTK: listed by ConnectomeDB2025; inferred from the human pair; PMID 35711472
- MUC1 (Mucin-1): listed by ConnectomeDB2025; inferred from the human pair; PMID 28731466
- PECAM1 (Platelet endothelial cell adhesion molecule): listed by ConnectomeDB2025; inferred from the human pair; PMID 28364041
- TYRO3: listed by ConnectomeDB2025; inferred from the human pair; PMID 32664510

Ligand: LGALS3